L-alanine degradation via dehydrogenase pathway in Mycolicibacterium rhodesiae NBB3

Class: Amino-acid degradation. Proteins placed by automatic annotation (unreviewed entries).

Sub-pathway: NH(3) and pyruvate from L-alanine
Step 1 of 1: alanine dehydrogenase (EC 1.4.1.1). Genes: MycrhN_5648 (G8RKY9)
  L-alanine + NAD(+) + H2O = pyruvate + NH4(+) + NADH + H(+) [RHEA:18405]
